arsenate detoxification I in Scytosiphon promiscuus
Subsystem of 16bestgem Scytosiphon promiscuus MALE, a genome-scale metabolic model of Scytosiphon promiscuus. It holds 3 reactions and 6 genes.

1. RXN-22366
   ATP [cytosol] + an arsenite-[ArsD arsenite metallochaperone] complex [cytosol] + 4 H2O [cytosol] => ADP [cytosol] + phosphate [cytosol] + arsenous acid [extracellular] + an [ArsD arsenite metallochaperone] [cytosol] + H+ [cytosol]
   Genes: (S_promiscuus_M_contig4_12191_1) or (S_promiscuus_M_contig16_3572_1) or (S_promiscuus_M_contig9_18672_1)

2. arsenate reductase (glutaredoxin)
   arsenate + glutathione + a reduced glutaredoxin + 2 H+ => arsenous acid + a [glutaredoxin]-glutathione disulfide + H2O  (cytosol)
   Genes: (S_promiscuus_M_contig14_2709_1) or (S_promiscuus_M_contig20_5762_1) or (S_promiscuus_M_contig13_2434_1)

3. RXN-21019
   arsenous acid + 3 glutathione => arsenic triglutathione + 3 H2O  (cytosol)

Genes: S_promiscuus_M_contig4_12191_1, S_promiscuus_M_contig16_3572_1, S_promiscuus_M_contig9_18672_1, S_promiscuus_M_contig14_2709_1, S_promiscuus_M_contig20_5762_1, S_promiscuus_M_contig13_2434_1